A KEGG organism pathway
Organism: Kosmotoga olearia (Prokaryotes > Bacteria > Thermotogota > Kosmotoga)
The steps and any description are KEGG's general ones. This genome's genes are matched to them by orthology.

## Reactions
2-Oxoadipate => Glutaryl-CoA. 2-Oxoadipate + CoA + NAD+ <=> Glutaryl-CoA + CO2 + NADH + H+ (R01933, EC 1.2.1.-). Catalysed by dihydrolipoyl dehydrogenase: Kole_1390.
Acetoacetyl-CoA => Acetyl-CoA. 2 Acetyl-CoA <=> CoA + Acetoacetyl-CoA (R00238, EC 2.3.1.9). Catalysed by acetyl-CoA C-acetyltransferase: Kole_0598.

The pathway described above: Tryptophan metabolism - Kosmotoga olearia
KEGG pathway kol00380
Class: Metabolism > Amino acid metabolism
